Peptidoglycan biosynthesis in Chryseobacterium mucoviscidosis

Class: Cell wall biogenesis. Proteins placed by automatic annotation (unreviewed entries).

Member: D-alanine--D-alanine ligase (EC 6.3.2.4). Genes: ddl (B0E34_00225, A0A202CHQ8)
  2 D-alanine + ATP = D-alanyl-D-alanine + ADP + phosphate + H(+) [RHEA:11224]
Member: UDP-N-acetylmuramate dehydrogenase (EC 1.3.1.98). Genes: murB (B0E34_20210, A0A202BR00)
  UDP-N-acetyl-alpha-D-muramate + NADP(+) = UDP-N-acetyl-3-O-(1-carboxyvinyl)-alpha-D-glucosamine + NADPH + H(+) [RHEA:12248]
Member: glutamate racemase (EC 5.1.1.3). Genes: murI (B0E34_00250, A0A202CI40)
  L-glutamate = D-glutamate [RHEA:12813]
Member: UDP-N-acetylmuramoyl-L-alanine--D-glutamate ligase (EC 6.3.2.9). Genes: murD (B0E34_04045, A0A202C9E9)
  UDP-N-acetyl-alpha-D-muramoyl-L-alanine + D-glutamate + ATP = UDP-N-acetyl-alpha-D-muramoyl-L-alanyl-D-glutamate + ADP + phosphate + H(+) [RHEA:16429]
Member: UDP-N-acetylglucosamine 1-carboxyvinyltransferase (EC 2.5.1.7). Genes: murA (B0E34_20260, A0A202BRJ6)
  phosphoenolpyruvate + UDP-N-acetyl-alpha-D-glucosamine = UDP-N-acetyl-3-O-(1-carboxyvinyl)-alpha-D-glucosamine + phosphate [RHEA:18681]
Member: UDP-N-acetylmuramate--L-alanine ligase (EC 6.3.2.8). Genes: murC (B0E34_04065, A0A202C989)
  UDP-N-acetyl-alpha-D-muramate + L-alanine + ATP = UDP-N-acetyl-alpha-D-muramoyl-L-alanine + ADP + phosphate + H(+) [RHEA:23372]
Member: UDP-N-acetylmuramoyl-L-alanyl-D-glutamate--2,6-diaminopimelate ligase (EC 6.3.2.13). Genes: murE (B0E34_04030, A0A202C993)
  UDP-N-acetyl-alpha-D-muramoyl-L-alanyl-D-glutamate + meso-2,6-diaminopimelate + ATP = UDP-N-acetyl-alpha-D-muramoyl-L-alanyl-gamma-D-glutamyl-meso-2,6-diaminopimelate + ADP + phosphate + H(+) [RHEA:23676]
Member: peptidoglycan glycosyltransferase (EC 2.4.99.28). Genes: mtgA (B0E34_01760, A0A202CD46)
  [GlcNAc-(1->4)-Mur2Ac(oyl-L-Ala-gamma-D-Glu-L-Lys-D-Ala-D-Ala)](n)-di-trans,octa-cis-undecaprenyl diphosphate + beta-D-GlcNAc-(1->4)-Mur2Ac(oyl-L-Ala-gamma-D-Glu-L-Lys-D-Ala-D-Ala)-di-trans,octa-cis-undecaprenyl diphosphate = [GlcNAc-(1->4)-Mur2Ac(oyl-L-Ala-gamma-D-Glu-L-Lys-D-Ala-D-Ala)](n+1)-di-trans,octa-cis-undecaprenyl diphosphate + di-trans,octa-cis-undecaprenyl diphosphate + H(+) [RHEA:23708]
Member: UDP-N-acetylmuramoyl-tripeptide--D-alanyl-D-alanine ligase (EC 6.3.2.10). Genes: murF (B0E34_16970, A0A202BWP2)
  D-alanyl-D-alanine + UDP-N-acetyl-alpha-D-muramoyl-L-alanyl-gamma-D-glutamyl-meso-2,6-diaminopimelate + ATP = UDP-N-acetyl-alpha-D-muramoyl-L-alanyl-gamma-D-glutamyl-meso-2,6-diaminopimeloyl-D-alanyl-D-alanine + ADP + phosphate + H(+) [RHEA:28374]
Member: phospho-N-acetylmuramoyl-pentapeptide-transferase (EC 2.7.8.13). Genes: mraY (B0E34_04040, A0A202C960)
  UDP-N-acetyl-alpha-D-muramoyl-L-alanyl-gamma-D-glutamyl-meso-2,6-diaminopimeloyl-D-alanyl-D-alanine + di-trans,octa-cis-undecaprenyl phosphate = di-trans,octa-cis-undecaprenyl diphospho-N-acetyl-alpha-D-muramoyl-L-alanyl-D-glutamyl-meso-2,6-diaminopimeloyl-D-alanyl-D-alanine + UMP [RHEA:28386]
Member: undecaprenyldiphospho-muramoylpentapeptide beta-N-acetylglucosaminyltransferase (EC 2.4.1.227). Genes: murG (B0E34_04055, A0A202C988)
  di-trans,octa-cis-undecaprenyl diphospho-N-acetyl-alpha-D-muramoyl-L-alanyl-D-glutamyl-meso-2,6-diaminopimeloyl-D-alanyl-D-alanine + UDP-N-acetyl-alpha-D-glucosamine = di-trans,octa-cis-undecaprenyl diphospho-[N-acetyl-alpha-D-glucosaminyl-(1->4)]-N-acetyl-alpha-D-muramoyl-L-alanyl-D-glutamyl-meso-2,6-diaminopimeloyl-D-alanyl-D-alanine + UDP + H(+) [RHEA:31227]
Other members. Genes: B0E34_10880 (A0A202C039)
